Pathway: cAMP signaling pathway - Myotis brandtii (Brandt's bat)
KEGG pathway myb04024
Organism: Myotis brandtii (Brandt's bat) (Eukaryotes > Animals > Mammals > Chiroptera)
Genes are placed on KEGG's reference pathway by orthology. The organism may not use every step.
Class: Environmental Information Processing > Signal transduction

cAMP is one of the most common and universal second messengers, and its formation is promoted by adenylyl cyclase (AC) activation after ligation of G protein-coupled receptors (GPCRs) by ligands including hormones, neurotransmitters, and other signaling molecules. cAMP regulates pivotal physiologic processes including metabolism, secretion, calcium homeostasis, muscle contraction, cell fate, and gene transcription. cAMP acts directly on three main targets: protein kinase A (PKA), the exchange protein activated by cAMP (Epac), and cyclic nucleotide-gated ion channels (CNGCs). PKA modulates, via phosphorylation, a number of cellular substrates, including transcription factors, ion channels, transporters, exchangers, intracellular Ca2+ -handling proteins, and the contractile machinery. Epac proteins function as guanine nucleotide exchange factors (GEFs) for both Rap1 and Rap2. Various effector proteins, including adaptor proteins implicated in modulation of the actin cytoskeleton, regulators of G proteins of the Rho family, and phospholipases, relay signaling downstream from Rap.

## Interactions and regulation (reference wiring, genes placed by orthology)
- Key: -> activation, -| inhibition, => induced expression, =| repressed expression, --- binding, -+- dissociation, ..> indirect effect, -/- lost interaction, ... state change.
- Prostaglandin I2 -> ADRB1 group (ADRB1, ADRB2, DRD1, DRD5, ADORA2A, HTR4, HTR6, PTGER2, ADCYAP1R1, VIPR2, CRHR1, CRHR2, LHCGR, TSHR, MC2R, GLP1R, GPR119, FSHR, GIPR, NPR1)
- ADRB1 group -> 102252262 [GNAS]/102255448 [GNAS]
- 102252262 [GNAS]/102255448 [GNAS] -> ADCY1 group (ADCY1, ADCY2, ADCY3, ADCY4, ADCY5, ADCY6, ADCY7, ADCY8, ADCY9)
- ADCY1 group -> 3',5'-Cyclic AMP
- 3',5'-Cyclic AMP -> HCN2/HCN4; CNGA1 group (CNGA1, CNGA2, CNGA3, CNGA4, CNGB1, CNGB3); RAPGEF3/RAPGEF4; PRKACB/PRKACA; POPDC1/POPDC2/POPDC3
- RAPGEF3/RAPGEF4 -> RRAS2; MAPK9/MAPK10/MAPK8; RAP1A/RAP1B
- RRAS2 -> PLD2/PLD1; PLCE1
- PLCE1 -> Diacylglycerol; D-myo-Inositol 1,4,5-trisphosphate
- PLD2/PLD1 -> Phosphatidate
- RAP1A/RAP1B -> PLCE1; VAV3/VAV1/VAV2; ARAP3; AFDN; PIK3CB group (PIK3CB, PIK3CD, PIK3CA, PIK3R3, PIK3R2, PIK3R1); BRAF; RAF1
- VAV3/VAV1/VAV2 -> RAC1/RAC2/RAC3
- RAC1/RAC2/RAC3 -> PAK1
- ARAP3 -| RHOA
- BRAF -> MAP2K1/MAP2K2 (phosphorylation)
- MAP2K1/MAP2K2 -> MAPK3/MAPK1 (phosphorylation)
- MAPK3/MAPK1 -> CREB1 group (CREB1, CREB3L4, CREB3, CREB3L1, CREB3L2, CREB3L3, CREB5) (phosphorylation)
- CREB1 group => BDNF; FOS; JUN
- RAF1 -> MAP2K1/MAP2K2 (phosphorylation)
- PIK3CB group -> AKT3/AKT2/AKT1 (indirect effect)
- PRKACB/PRKACA -> SOX9; ORAI1
- PRKACB/PRKACA -| BAD; RHOA; NFATC1; GLI3; RAF1 (phosphorylation)
- PRKACB/PRKACA -> PPP1R1B; the complex of CREBBP/EP300 + CREB1 group; the complex of NFKB1/RELA + NFKBIA; PPARA; PLN; RYR2; GRIN1 group (GRIN1, GRIN2A, GRIN2B, GRIN2C, GRIN2D, GRIN3A, GRIN3B); GRIA1 group (GRIA1, GRIA2, GRIA3, GRIA4); CFTR; FXYD1; SLC9A1; ATP2B3 group (ATP2B3, ATP2B2, ATP2B4, ATP2B1, 102254169 [ATP2B]); CACNA1C group (CACNA1C, CACNA1D, CACNA1F, CACNA1S); PDE3A group (PDE3A, PDE3B, PDE4A, PDE4B, PDE4D, PDE4C, PDE10A); LIPE (phosphorylation)
- PPP1R1B -| PPP1CA group (PPP1CA, PPP1CB, PPP1CC, 102253559 [PPP1C])
- PPP1CA group -| CREB1 group
- GLI3 => GLI1; PTCH1; HHIP
- NFATC1 => F2R
- PPARA => ACOX3/ACOX1
- SOX9 => AMH
- RHOA -> ROCK1/ROCK2
- ROCK1/ROCK2 -| PPP1R12A (phosphorylation)
- PPP1R12A -| MYL9/102251806 [MYL9]/102243369 [MYL9] (dephosphorylation)
- FXYD1 --- ATP1A1 group (ATP1A1, ATP1A4, ATP1A2, ATP1A3, ATP1B4, ATP1B3, ATP1B1)
- POPDC1/POPDC2/POPDC3 --- 102263619 [KCNK2]
- Oleoylethanolamide -> ADRB1 group
- L-Adrenaline -> ADRB1 group; ADRB2 group (ADRB2, HTR1D, HTR1F, HTR1A, HTR1E, HTR1B, CHRM1, CHRM2, DRD2, GABBR1, GABBR2, ADORA1, EDNRA, NPY1R, SSTR1, SSTR2, SSTR5, HCAR1, HCAR3, FFAR2, SUCNR1, PTGER3, OXTR, GHSR)
- ADRB2 group -> GNAI2/GNAI3/GNAI1
- GNAI2/GNAI3/GNAI1 -| ADCY1 group
- VIP/102263423 [VIP]/106726504 [VIP] -> ADRB1 group
- GCG -> ADRB1 group
- GPHA2/GPHB5 -> ADRB1 group
- L-Noradrenaline -> ADRB1 group; ADRB2 group
- CGA/TSHB -> ADRB1 group
- GIP -> ADRB1 group
- NPPA -> ADRB1 group
- CRH/106724162 [CRH] -> ADRB1 group
- CGA/FSHB -> ADRB1 group
- ADCYAP1 -> ADRB1 group
- CGA/LHB -> ADRB1 group
- Serotonin -> ADRB1 group; ADRB2 group
- HCO3- -> ADCY10
- ADCY10 -> 3',5'-Cyclic AMP
- Calcium cation -> ADCY10
- Dopamine -> ADRB1 group; ADRB2 group
- 3-Hydroxyoctanoate -> ADRB2 group
- 4-Aminobutanoate -> ADRB2 group
- EDN1/EDN2/EDN3 -> ADRB2 group
- (S)-Lactate -> ADRB2 group
- SST -> ADRB2 group
- Adenosine -> ADRB1 group; ADRB2 group
- Acetylcholine -> ADRB2 group
- (R)-3-Hydroxybutanoate -> ADRB2 group
- Succinate -> ADRB2 group
- Prostaglandin E2 -> ADRB1 group; ADRB2 group
- NPY -> ADRB2 group
- GHRL -> ADRB2 group
- Calcium cation -> CALM2 group (CALM2, CALM1, CALML3, CALML5, CALML6, CALM3, CALML4, 102256865 [CALM])
- CALM2 group -> ADCY1 group
- CAMK2D group (CAMK2D, CAMK2G, CAMK2B, CAMK2A, CAMK4) -| ADCY1 group
- CAMK2D group -| PDE3A group (phosphorylation)
- NFKB1/RELA => AMH

## Genes
- VIP (102254866): vasoactive intestinal peptide [K05264]
- 102263423: VIP peptides-like [K05264]
- 106726504: VIP peptides-like [K05264]
- CRH (102257606): corticotropin releasing hormone [K05256]
- 106724162: corticoliberin-like [K05256]
- CGA (102239335): glycoprotein hormones, alpha polypeptide [K08522]
- LHB (102260259): luteinizing hormone beta polypeptide [K08521]
- GPHA2 (102244708): glycoprotein hormone alpha 2 [K25483]
- GPHB5 (102242895): glycoprotein hormone beta 5 [K25484]
- TSHB (102247015): thyroid stimulating hormone beta [K05251]
- GCG (102240883): glucagon [K05259]
- GIP (102251223): gastric inhibitory polypeptide [K05258]
- FSHB (102244646): follicle stimulating hormone beta subunit [K05250]
- NPPA (102245841): natriuretic peptide A [K12334]
- ADCYAP1 (102256160): adenylate cyclase activating polypeptide 1 [K05262]
- ADRB1 (102258046): adrenoceptor beta 1 [K04141]
- ADRB2 (102249639): adrenoceptor beta 2 [K04142]
- DRD1 (102248577): dopamine receptor D1 [K04144]
- DRD5 (102243447): dopamine receptor D5 [K05840]
- ADORA2A (102250018): adenosine A2a receptor [K04266]
- HTR4 (102248943): 5-hydroxytryptamine receptor 4 [K04160]
- HTR6 (102250300): 5-hydroxytryptamine receptor 6 [K04162]
- PTGER2 (102261194): prostaglandin E receptor 2 [K04259]
- ADCYAP1R1 (102261446): ADCYAP receptor type I [K04587]
- VIPR2 (102241827): vasoactive intestinal peptide receptor 2 [K04590]
- CRHR1 (102259439): corticotropin releasing hormone receptor 1 [K04578]
- CRHR2 (102263180): corticotropin releasing hormone receptor 2 [K04579]
- LHCGR (102261272): luteinizing hormone/choriogonadotropin receptor [K04248]
- TSHR (102247607): thyroid stimulating hormone receptor [K04249]
- MC2R (102244928): melanocortin 2 receptor [K04200]
- GLP1R (102244440): glucagon like peptide 1 receptor [K04581]
- GIPR (102247229): gastric inhibitory polypeptide receptor [K04580]
- GPR119 (102259722): G protein-coupled receptor 119 [K08424]
- FSHR (102261565): follicle stimulating hormone receptor [K04247]
- NPR1 (102249825): natriuretic peptide receptor 1 [K12323; EC 4.6.1.2]
- 102252262: guanine nucleotide-binding protein G(s) subunit alpha isoforms short [K04632]
- 102255448: neuroendocrine secretory protein 55 [K04632]
- EDN1 (102263857): endothelin 1 [K16366]
- EDN2 (102261280): endothelin 2 [K16367]
- EDN3 (102257082): endothelin 3 [K05227]
- SST (102242181): somatostatin [K05237]
- NPY (102263120): neuropeptide Y [K05232]
- GHRL (102261891): ghrelin and obestatin prepropeptide [K05254]
- HTR1D (102259622): 5-hydroxytryptamine receptor 1D [K04153]
- HTR1F (102240054): 5-hydroxytryptamine receptor 1F [K04153]
- HTR1A (102257142): 5-hydroxytryptamine receptor 1A [K04153]
- HTR1E (102239028): 5-hydroxytryptamine receptor 1E [K04153]
- HTR1B (102246815): 5-hydroxytryptamine receptor 1B [K04153]
- CHRM1 (102238610): cholinergic receptor muscarinic 1 [K04129]
- CHRM2 (102244198): cholinergic receptor muscarinic 2 [K04130]
- DRD2 (102238602): dopamine receptor D2 [K04145]
- GABBR1 (102254844): gamma-aminobutyric acid type B receptor subunit 1 [K04615]
- GABBR2 (102256100): gamma-aminobutyric acid type B receptor subunit 2 [K04615]
- ADORA1 (102242144): adenosine A1 receptor [K04265]
- EDNRA (102246345): endothelin receptor type A [K04197]
- NPY1R (102243123): neuropeptide Y receptor Y1 [K04204]
- SSTR1 (102246470): somatostatin receptor 1 [K04217]
- SSTR2 (102243522): somatostatin receptor 2 [K04218]
- SSTR5 (102257723): somatostatin receptor 5 [K04221]
- HCAR1 (106727662): hydroxycarboxylic acid receptor 1 [K08401]
- HCAR3 (102260135): hydroxycarboxylic acid receptor 2 [K08402]
- FFAR2 (102250699): free fatty acid receptor 2 [K04328]
- SUCNR1 (102264152): succinate receptor 1 [K10042]
- PTGER3 (102247462): prostaglandin E receptor 3 [K04260]
- OXTR (102240455): oxytocin receptor [K04229]
- GHSR (102263465): growth hormone secretagogue receptor [K04284]
- GNAI2 (102249318): G protein subunit alpha i2 [K04630]
- GNAI3 (102239557): G protein subunit alpha i3 [K04630]
- GNAI1 (102256872): G protein subunit alpha i1 [K04630]
- ADCY1 (102257679): adenylate cyclase 1 [K08041; EC 4.6.1.1]
- ADCY2 (102260356): adenylate cyclase 2 [K08042; EC 4.6.1.1]
- ADCY3 (102261014): adenylate cyclase 3 [K08043; EC 4.6.1.1]
- ADCY4 (102247996): adenylate cyclase 4 [K08044; EC 4.6.1.1]
- ADCY5 (102257731): adenylate cyclase 5 [K08045; EC 4.6.1.1]
- ADCY6 (102248773): adenylate cyclase 6 [K08046; EC 4.6.1.1]
- ADCY7 (102253549): adenylate cyclase 7 [K08047; EC 4.6.1.1]
- ADCY8 (102249345): adenylate cyclase 8 [K08048; EC 4.6.1.1]
- ADCY9 (102248953): adenylate cyclase 9 [K08049; EC 4.6.1.1]
- ADCY10 (102245584): adenylate cyclase 10, soluble [K11265; EC 4.6.1.1]
- CNGA1 (102253117): cyclic nucleotide gated channel alpha 1 [K04948]
- CNGA2 (102247714): cyclic nucleotide gated channel alpha 2 [K04949]
- CNGA3 (102251375): cyclic nucleotide gated channel alpha 3 [K04950]
- CNGA4 (102244716): cyclic nucleotide gated channel alpha 4 [K04951]
- CNGB1 (102248955): cyclic nucleotide gated channel beta 1 [K04952]
- CNGB3 (102242709): cyclic nucleotide gated channel beta 3 [K04953]
- CALM2 (102244216): calmodulin 2 [K02183]
- CALM1 (102251233): calmodulin 1 [K02183]
- CALML3 (102253504): calmodulin-like protein 3 [K02183]
- CALML5 (102253811): calmodulin like 5 [K02183]
- CALML6 (102240022): calmodulin like 6 [K02183]
- CALM3 (102251350): calmodulin 3 [K02183]
- 102256865: calmodulin [K02183]
- CALML4 (102242522): calmodulin like 4 [K02183]
- CAMK2D (102252254): calcium/calmodulin dependent protein kinase II delta [K04515; EC 2.7.11.17]
- CAMK2G (102262365): calcium/calmodulin dependent protein kinase II gamma [K04515; EC 2.7.11.17]
- CAMK2B (102260966): calcium/calmodulin dependent protein kinase II beta [K04515; EC 2.7.11.17]
- CAMK2A (102257317): calcium/calmodulin dependent protein kinase II alpha [K04515; EC 2.7.11.17]
- CAMK4 (102254489): calcium/calmodulin dependent protein kinase IV [K05869; EC 2.7.11.17]
- POPDC1 (102261456): blood vessel epicardial substance [K21108]
- POPDC2 (102247392): popeye domain containing 2 [K26206]
- POPDC3 (102261167): popeye domain containing 3 [K26207]
- 102263619: potassium channel subfamily K member 2 [K04913]
- HCN2 (102253581): hyperpolarization activated cyclic nucleotide gated potassium channel 2 [K04955]
- HCN4 (102247720): hyperpolarization activated cyclic nucleotide gated potassium channel 4 [K04957]
- ABCC4 (102262345): ATP binding cassette subfamily C member 4 [K05673]
- RAPGEF3 (102257237): Rap guanine nucleotide exchange factor 3 [K08014]
- RAPGEF4 (102262528): Rap guanine nucleotide exchange factor 4 [K04351]
- RRAS2 (102257602): related RAS viral (r-ras) oncogene homolog 2 [K07830]
- PLD2 (102264100): phospholipase D2 [K01115; EC 3.1.4.4]
- PLD1 (102239050): phospholipase D1 [K01115; EC 3.1.4.4]
- PLCE1 (102241624): phospholipase C epsilon 1 [K05860; EC 3.1.4.11]
- MAPK9 (102259984): mitogen-activated protein kinase 9 [K04440; EC 2.7.11.24]
- MAPK10 (102263026): mitogen-activated protein kinase 10 [K04440; EC 2.7.11.24]
- MAPK8 (102246292): mitogen-activated protein kinase 8 [K04440; EC 2.7.11.24]
- RAP1A (102258771): RAP1A, member of RAS oncogene family [K04353]
- RAP1B (102254910): RAP1B, member of RAS oncogene family [K07836]
- VAV3 (102242321): vav guanine nucleotide exchange factor 3 [K05730]
- VAV1 (102253658): vav guanine nucleotide exchange factor 1 [K05730]
- VAV2 (102263523): vav guanine nucleotide exchange factor 2 [K05730]
- RAC1 (102259160): ras-related C3 botulinum toxin substrate 1 (rho family, small GTP binding protein Rac1) [K04392]
- RAC2 (102239988): ras-related C3 botulinum toxin substrate 2 (rho family, small GTP binding protein Rac2) [K07860]
- RAC3 (102249503): ras-related C3 botulinum toxin substrate 3 (rho family, small GTP binding protein Rac3) [K07861]
- PAK1 (102240321): p21 (RAC1) activated kinase 1 [K04409; EC 2.7.11.1]
- ARAP3 (102253252): ArfGAP with RhoGAP domain, ankyrin repeat and PH domain 3 [K12490]
- RHOA (102244315): ras homolog family member A [K04513]
- AFDN (102243870): afadin, adherens junction formation factor [K05702]
- PIK3CB (102260487): phosphatidylinositol-4,5-bisphosphate 3-kinase catalytic subunit beta [K00922; EC 2.7.1.153]
- PIK3CD (102252921): phosphatidylinositol-4,5-bisphosphate 3-kinase catalytic subunit delta [K00922; EC 2.7.1.153]
- PIK3CA (102239669): phosphatidylinositol-4,5-bisphosphate 3-kinase catalytic subunit alpha [K00922; EC 2.7.1.153]
- PIK3R3 (102258430): phosphoinositide-3-kinase regulatory subunit 3 [K02649]
- PIK3R2 (102253405): phosphoinositide-3-kinase regulatory subunit 2 [K02649]
- PIK3R1 (102242302): phosphoinositide-3-kinase regulatory subunit 1 [K02649]
- AKT3 (102254864): AKT serine/threonine kinase 3 [K04456; EC 2.7.11.1]
- AKT2 (102254191): AKT serine/threonine kinase 2 [K04456; EC 2.7.11.1]
- AKT1 (102251050): RAC-alpha serine/threonine-protein kinase [K04456; EC 2.7.11.1]
- BRAF (102260644): B-Raf proto-oncogene, serine/threonine kinase [K04365; EC 2.7.11.1]
- RAF1 (102254003): Raf-1 proto-oncogene, serine/threonine kinase [K04366; EC 2.7.11.1]
- MAP2K1 (102240696): mitogen-activated protein kinase kinase 1 [K04368; EC 2.7.12.2]
- MAP2K2 (102245571): mitogen-activated protein kinase kinase 2 [K04369; EC 2.7.12.2]
- MAPK3 (102255250): mitogen-activated protein kinase 3 [K04371; EC 2.7.11.24]
- MAPK1 (102245641): mitogen-activated protein kinase 1 [K04371; EC 2.7.11.24]
- PRKACB (102244919): protein kinase cAMP-activated catalytic subunit beta [K04345; EC 2.7.11.11]
- PRKACA (102252927): protein kinase cAMP-activated catalytic subunit alpha [K04345; EC 2.7.11.11]
- PPP1R1B (102245087): protein phosphatase 1 regulatory inhibitor subunit 1B [K15494]
- PPP1CA (102244214): protein phosphatase 1 catalytic subunit alpha [K06269; EC 3.1.3.16]
- 102253559: serine/threonine-protein phosphatase PP1-gamma catalytic subunit [K06269; EC 3.1.3.16]
- PPP1CB (102248545): protein phosphatase 1 catalytic subunit beta [K06269; EC 3.1.3.16]
- PPP1CC (102239740): protein phosphatase 1 catalytic subunit gamma [K06269; EC 3.1.3.16]
- CREB1 (102246867): cAMP responsive element binding protein 1 [K05870]
- CREB3L4 (102258024): cAMP responsive element binding protein 3 like 4 [K09048]
- CREB3 (102241829): cAMP responsive element binding protein 3 [K09048]
- CREB3L1 (102244833): cAMP responsive element binding protein 3 like 1 [K09048]
- CREB3L2 (102245296): cAMP responsive element binding protein 3 like 2 [K09048]
- CREB3L3 (102251355): cAMP responsive element binding protein 3 like 3 [K09048]
- CREB5 (102240701): cAMP responsive element binding protein 5 [K09047]
- CREBBP (102249541): CREB binding protein [K04498; EC 2.3.1.48]
- EP300 (102260716): E1A binding protein p300 [K04498; EC 2.3.1.48]
- BDNF (102247090): brain derived neurotrophic factor [K04355]
- FOS (102246307): Fos proto-oncogene, AP-1 transcription factor subunit [K04379]
- JUN (102260808): Jun proto-oncogene, AP-1 transcription factor subunit [K04448]
- GLI3 (102239811): GLI family zinc finger 3 [K06230]
- GLI1 (102256246): GLI family zinc finger 1 [K16797]
- PTCH1 (102254605): patched 1 [K06225]
- HHIP (102242947): hedgehog interacting protein [K06231]
- NFKBIA (102256580): NFKB inhibitor alpha [K04734]
- NFKB1 (102255251): nuclear factor kappa B subunit 1 [K02580]
- RELA (102263790): RELA proto-oncogene, NF-kB subunit [K04735]
- SOX9 (102263578): SRY-box 9 [K18435]
- AMH (102251551): anti-Mullerian hormone [K04665]
- PPARA (102249818): peroxisome proliferator activated receptor alpha [K07294]
- ACOX3 (102247645): acyl-CoA oxidase 3, pristanoyl [K00232; EC 1.3.3.6]
- ACOX1 (102259193): acyl-CoA oxidase 1 [K00232; EC 1.3.3.6]
- NFATC1 (102245976): nuclear factor of activated T-cells 1 [K04446]
- F2R (102249171): coagulation factor II thrombin receptor [K03914]
- BAD (102239479): BCL2 associated agonist of cell death [K02158]
- LIPE (102247234): lipase E, hormone sensitive type [K07188; EC 3.1.1.79]
- ROCK1 (102252747): Rho associated coiled-coil containing protein kinase 1 [K04514; EC 2.7.11.39]
- ROCK2 (102254781): Rho associated coiled-coil containing protein kinase 2 [K17388; EC 2.7.11.39]
- PPP1R12A (102251394): protein phosphatase 1 regulatory subunit 12A [K06270]
- 102251806: myosin regulatory light polypeptide 9 [K12755]
- MYL9 (102253999): myosin light chain 9 [K12755]
- 102243369: myosin regulatory light chain 2, smooth muscle major isoform [K12755]
- PLN (102247697): phospholamban [K05852]
- ATP2A1 (102242162): ATPase sarcoplasmic/endoplasmic reticulum Ca2+ transporting 1 [K05853; EC 7.2.2.10]
- ATP2A3 (102239308): ATPase sarcoplasmic/endoplasmic reticulum Ca2+ transporting 3 [K05853; EC 7.2.2.10]
- ATP2A2 (102263136): ATPase sarcoplasmic/endoplasmic reticulum Ca2+ transporting 2 [K05853; EC 7.2.2.10]
- RYR2 (102263572): ryanodine receptor 2 [K04962]
- GRIN1 (102240692): glutamate ionotropic receptor NMDA type subunit 1 [K05208]
- GRIN2A (102245838): glutamate ionotropic receptor NMDA type subunit 2A [K05209]
- GRIN2B (102249136): glutamate ionotropic receptor NMDA type subunit 2B [K05210]
- GRIN2C (102264015): glutamate ionotropic receptor NMDA type subunit 2C [K05211]
- GRIN2D (102257658): glutamate ionotropic receptor NMDA type subunit 2D [K05212]
- GRIN3A (102257766): glutamate ionotropic receptor NMDA type subunit 3A [K05213]
- GRIN3B (102257196): glutamate ionotropic receptor NMDA type subunit 3B [K05214]
- GRIA1 (102242763): glutamate ionotropic receptor AMPA type subunit 1 [K05197]
- GRIA2 (102247019): glutamate ionotropic receptor AMPA type subunit 2 [K05198]
- GRIA3 (102245142): glutamate ionotropic receptor AMPA type subunit 3 [K05199]
- GRIA4 (102254773): glutamate ionotropic receptor AMPA type subunit 4 [K05200]
- CFTR (102257625): cystic fibrosis transmembrane conductance regulator [K05031; EC 5.6.1.6]
- ATP1A1 (102243691): ATPase Na+/K+ transporting subunit alpha 1 [K01539; EC 7.2.2.13]
- ATP1A4 (102243972): ATPase Na+/K+ transporting subunit alpha 4 [K01539; EC 7.2.2.13]
- ATP1A2 (102244267): ATPase Na+/K+ transporting subunit alpha 2 [K01539; EC 7.2.2.13]
- ATP1A3 (102242637): ATPase Na+/K+ transporting subunit alpha 3 [K01539; EC 7.2.2.13]
- ATP1B4 (102243046): ATPase Na+/K+ transporting family member beta 4 [K01540]
- ATP1B3 (102244043): ATPase Na+/K+ transporting subunit beta 3 [K01540]
- ATP1B1 (102245478): ATPase Na+/K+ transporting subunit beta 1 [K01540]
- FXYD1 (106723585): FXYD domain containing ion transport regulator 1 [K13360]
- SLC9A1 (102260344): solute carrier family 9 member A1 [K05742]
- ORAI1 (102253522): ORAI calcium release-activated calcium modulator 1 [K16056]
- 102254169: plasma membrane calcium-transporting ATPase 4 [K05850; EC 7.2.2.10]
- ATP2B3 (102239691): ATPase plasma membrane Ca2+ transporting 3 [K05850; EC 7.2.2.10]
- ATP2B2 (102259512): ATPase plasma membrane Ca2+ transporting 2 [K05850; EC 7.2.2.10]
- ATP2B4 (102259346): ATPase plasma membrane Ca2+ transporting 4 [K05850; EC 7.2.2.10]
- ATP2B1 (102257503): ATPase plasma membrane Ca2+ transporting 1 [K05850; EC 7.2.2.10]
- CACNA1C (102240225): calcium voltage-gated channel subunit alpha1 C [K04850]
- CACNA1D (102259218): calcium voltage-gated channel subunit alpha1 D [K04851]
- CACNA1F (102260789): calcium voltage-gated channel subunit alpha1 F [K04853]
- CACNA1S (102243265): calcium voltage-gated channel subunit alpha1 S [K04857]
- PDE3A (102255698): phosphodiesterase 3A [K19021; EC 3.1.4.17]
- PDE3B (102259206): phosphodiesterase 3B [K13296; EC 3.1.4.17]
- PDE4A (102246891): phosphodiesterase 4A [K13293; EC 3.1.4.53]
- PDE4B (102262904): phosphodiesterase 4B [K13293; EC 3.1.4.53]
- PDE4D (102250580): phosphodiesterase 4D [K13293; EC 3.1.4.53]
- PDE4C (102263025): phosphodiesterase 4C [K13293; EC 3.1.4.53]
- PDE10A (102239433): phosphodiesterase 10A [K18438; EC 3.1.4.17, 3.1.4.35]

## Compounds on the reference map, across all species
AMP; Succinate; Calcium cation; H+; Diacylglycerol; (S)-Lactate; Adenosine; Potassium cation; HCO3-; 4-Aminobutanoate; Phosphatidate; L-Noradrenaline; 3',5'-Cyclic AMP; Prostaglandin E2; Cl-; Serotonin; L-Adrenaline; (R)-3-Hydroxybutanoate; D-myo-Inositol 1,4,5-trisphosphate; Prostaglandin I2; Sodium cation; Acetylcholine; Dopamine; Oleoylethanolamide; 3-Hydroxyoctanoate

## Related pathways
- Fatty acid degradation; Rap1 signaling pathway; Calcium signaling pathway; PI3K-Akt signaling pathway; Apoptosis; Cardiac muscle contraction; Hedgehog signaling pathway; Long-term potentiation; Olfactory transduction; Pancreatic secretion; Bile secretion
